Vibrio_splendidus_S43_bc38_testmultiplegenomes (TheMEMOLab/SalmonMicrobialGenomeAtlas_SMGA): Plant polysaccharide degradation
Organism: Vibrio splendidus
3 reactions and 1 gene.

1. a-galactosidase (melibiose) (GALS3), EC 3.2.1.22
   H2O + Melibiose -> D-Galactose + D-glucose  (cytosol)
   Genes: Vibrio_splendidus_S43_bc38__testmultiplegenomes.RAST.CDS.624

2. a-galactosidase (stachyose) (STYSGH)
   H2O + Stachyose <-> D-Galactose + Raffinose  (cytosol)
   Genes: Vibrio_splendidus_S43_bc38__testmultiplegenomes.RAST.CDS.624

3. Raffinose galactohydrolase (RAFGH), EC 3.2.1, 3.2.1.22
   H2O + Raffinose -> D-Galactose + Sucrose  (cytosol)
   Genes: Vibrio_splendidus_S43_bc38__testmultiplegenomes.RAST.CDS.624